Organism: Craterilacuibacter sinensis. Proteins placed by automatic annotation (unreviewed entries).

Sub-pathway: xanthine from guanine
Step 1 of 1: guanine deaminase (EC 3.5.4.3). Genes: guaD (GQF02_03620, A0A845BLA1)
  guanine + H2O + H(+) = xanthine + NH4(+) [RHEA:14665]

Pathway: guanine degradation (purine metabolism) in Craterilacuibacter sinensis.
